L-rhamnose metabolism in Rouxiella badensis

Class: Carbohydrate metabolism. Proteins placed by automatic annotation (unreviewed entries).

Member: L-rhamnose mutarotase (EC 5.1.3.32). Genes: rhaM (BS640_11115, A0A1X0WF41)
  alpha-L-rhamnose = beta-L-rhamnose [RHEA:25584]
